Pathway: Exopolysaccharide biosynthesis - Sporomusa ovata
KEGG pathway sova00543
Organism: Sporomusa ovata (Prokaryotes > Bacteria > other Bacillota > Sporomusa)
Derived from the reference map by orthology, which does not show that the pathway is active here.
Only part of this genome's gene assignments is listed here.
Class: Metabolism > Glycan biosynthesis and metabolism

Genes
cysE_1 (SOV_03660): (GenBank) Serine acetyltransferase [K00640; EC 2.3.1.30]
cysE_2 (SOV_30060): (GenBank) Serine acetyltransferase [K00640; EC 2.3.1.30]
cysE_3 (SOV_33820): (GenBank) Serine acetyltransferase [K00640; EC 2.3.1.30]
tagO (SOV_41560): (GenBank) putative undecaprenyl-phosphate N-acetylglucosaminyl 1-phosphate transferase [K02851; EC 2.7.8.33, 2.7.8.35]
